Organism: Zostera marina
Source: MapMan bin assignment (PLAZA 5.0)

Genes assigned to this bin (1):
- Zosma03g01930

MapMan bin: Photosynthesis > photophosphorylation > chlororespiration > NADH dehydrogenase-like (NDH) complex > assembly and maintenance > assembly factor (CRR6)
Identifier: 1.1.8.1.6.5
Parent bin: Photosynthesis > photophosphorylation > chlororespiration > NADH dehydrogenase-like (NDH) complex > assembly and maintenance
